L-leucine degradation in Thermothielavioides terrestris NRRL 8126

Class: Amino-acid degradation. Proteins placed by automatic annotation (unreviewed entries).

Sub-pathway: (S)-3-hydroxy-3-methylglutaryl-CoA from 3-isovaleryl-CoA
Step 2 of 3: methylcrotonoyl-CoA carboxylase (EC 6.4.1.4). Genes: THITE_2111926 (G2R439)
  3-methylbut-2-enoyl-CoA + hydrogencarbonate + ATP = 3-methyl-(2E)-glutaconyl-CoA + ADP + phosphate + H(+) [RHEA:13589]
